Pathway: Nonribosomal peptide structures - Sutcliffiella cohnii
KEGG pathway bcoh01054
Organism: Sutcliffiella cohnii (Prokaryotes > Bacteria > Bacilli > Sutcliffiella)
Derived from the reference map by orthology, which does not show that the pathway is active here.
Only part of this genome's gene assignments is listed here.
Class: Metabolism > Metabolism of terpenoids and polyketides

Genes
BC6307_03340: aspartate racemase [K01779; EC 5.1.1.13]
BC6307_22565: aspartate racemase [K01779; EC 5.1.1.13]
